Pathway: Folate biosynthesis - Corynebacterium liangguodongii
KEGG pathway clia00790
Organism: Corynebacterium liangguodongii (Prokaryotes > Bacteria > Actinomycetota > Corynebacterium)
Derived from the reference map by orthology, which does not show that the pathway is active here.
Class: Metabolism > Metabolism of cofactors and vitamins

Tetrahydrofolate biosynthesis, GTP => THF (module M00126, complete in this genome):
(1) GTP => Formamidopyrimidine nucleoside triphosphate. GTP + H2O <=> Formamidopyrimidine nucleoside triphosphate (R00428, EC 3.5.4.16). Catalysed by GTP cyclohydrolase IA: folE (C3E79_09425).
(2) Formamidopyrimidine nucleoside triphosphate => 2,5-Diaminopyrimidine nucleoside triphosphate. Formamidopyrimidine nucleoside triphosphate + H2O <=> 2,5-Diaminopyrimidine nucleoside triphosphate + Formate (R05046, EC 3.5.4.16). Catalysed by GTP cyclohydrolase IA: folE.
(3) 2,5-Diaminopyrimidine nucleoside triphosphate <=> 2,5-Diamino-6-(5'-triphosphoryl-3',4'-trihydroxy-2'-oxopentyl)-amino-4-oxopyrimidine (R05048, EC 3.5.4.16). Catalysed by GTP cyclohydrolase IA: folE.
(4) 2,5-Diamino-6-(5'-triphosphoryl-3',4'-trihydroxy-2'-oxopentyl)-amino-4-oxopyrimidine => 7,8-Dihydroneopterin 3'-triphosphate. 7,8-Dihydroneopterin 3'-triphosphate + H2O <=> 2,5-Diamino-6-(5'-triphosphoryl-3',4'-trihydroxy-2'-oxopentyl)-amino-4-oxopyrimidine (R04639, EC 3.5.4.16). Catalysed by GTP cyclohydrolase IA: folE.
(5) 7,8-Dihydroneopterin 3'-triphosphate => Dihydroneopterin phosphate. Reaction R04638. No gene is listed for this step.
(6) Dihydroneopterin phosphate => 7,8-Dihydroneopterin. Reaction R04621. No gene is listed for this step.
Alternative to steps 5-6: 7,8-Dihydroneopterin 3'-triphosphate => 7,8-Dihydroneopterin. 7,8-Dihydroneopterin 3'-triphosphate + 3 H2O <=> 7,8-Dihydroneopterin + 3 Orthophosphate (R04620, EC 3.1.3.1). Catalysed by alkaline phosphatase D: C3E79_08470.
(7) 7,8-Dihydroneopterin => 6-(Hydroxymethyl)-7,8-dihydropterin. 7,8-Dihydroneopterin <=> Glycolaldehyde + 6-(Hydroxymethyl)-7,8-dihydropterin (R03504, EC 4.1.2.25). Catalysed by 7,8-dihydroneopterin aldolase/epimerase/oxygenase: folB (C3E79_09415).
(8) 6-(Hydroxymethyl)-7,8-dihydropterin => 6-Hydroxymethyl-7,8-dihydropterin diphosphate. ATP + 6-(Hydroxymethyl)-7,8-dihydropterin <=> AMP + 6-Hydroxymethyl-7,8-dihydropterin diphosphate (R03503, EC 2.7.6.3). Catalysed by 2-amino-4-hydroxy-6-hydroxymethyldihydropteridine diphosphokinase: folK (C3E79_09410).
(9) From the product of step 7: 6-(Hydroxymethyl)-7,8-dihydropterin => Dihydropteroate. 6-(Hydroxymethyl)-7,8-dihydropterin + 4-Aminobenzoate <=> Dihydropteroate + H2O (R03066, EC 2.5.1.15). Catalysed by dihydropteroate synthase: folP (C3E79_04230), folP (C3E79_09420).
(10) From the product of step 8: 6-Hydroxymethyl-7,8-dihydropterin diphosphate => Dihydropteroate. 6-Hydroxymethyl-7,8-dihydropterin diphosphate + 4-Aminobenzoate <=> Diphosphate + Dihydropteroate (R03067, EC 2.5.1.15). Catalysed by dihydropteroate synthase: folP.
(11) Dihydropteroate => Dihydrofolate. ATP + Dihydropteroate + L-Glutamate <=> ADP + Orthophosphate + Dihydrofolate (R02237, EC 6.3.2.12, 6.3.2.17). Catalysed by dihydrofolate synthase / folylpolyglutamate synthase: C3E79_08525.
(12) Dihydrofolate <=> Tetrahydrofolate. Tetrahydrofolate + NAD+ <=> Dihydrofolate + NADH + H+ (R00936, EC 1.5.1.3). Catalysed by dihydrofolate reductase: C3E79_03325. Alternatively: Tetrahydrofolate + NADP+ <=> Dihydrofolate + NADPH + H+ (R00939, EC 1.5.1.3). Catalysed by dihydrofolate reductase: C3E79_03325.

Further reactions:
GTP => 2,5-Diamino-6-(5-phospho-D-ribosylamino)pyrimidin-4(3H)-one. GTP + 4 H2O <=> Formate + 2,5-Diamino-6-(5-phospho-D-ribosylamino)pyrimidin-4(3H)-one + 2 Orthophosphate (R00425, EC 3.5.4.25). Catalysed by 3,4-dihydroxy 2-butanone 4-phosphate synthase / GTP cyclohydrolase II: C3E79_05875.
GTP => (8S)-3',8-Cyclo-7,8-dihydroguanosine 5'-triphosphate. GTP + S-Adenosyl-L-methionine + Reduced acceptor <=> (8S)-3',8-Cyclo-7,8-dihydroguanosine 5'-triphosphate + 5'-Deoxyadenosine + L-Methionine + Acceptor (R09394, EC 4.1.99.22). Catalysed by GTP 3',8-cyclase: C3E79_05005.
(8S)-3',8-Cyclo-7,8-dihydroguanosine 5'-triphosphate => Precursor Z. (8S)-3',8-Cyclo-7,8-dihydroguanosine 5'-triphosphate + H2O <=> Precursor Z + Diphosphate (R11372, EC 4.6.1.17). Catalysed by cyclic pyranopterin monophosphate synthase: moaC (C3E79_05040).
Adenylated molybdopterin => Molybdoenzyme molybdenum cofactor. Adenylated molybdopterin + Molybdate <=> Molybdoenzyme molybdenum cofactor + AMP + H2O (R09735, EC 2.10.1.1). Catalysed by molybdopterin molybdotransferase: C3E79_03555, C3E79_05020, C3E79_05030.
7,8-Dihydroneopterin => 7,8-Dihydroxanthopterin. 7,8-Dihydroneopterin + Oxygen <=> 7,8-Dihydroxanthopterin + Formate + Glycolaldehyde (R11037, EC 1.13.11.81). Catalysed by 7,8-dihydroneopterin aldolase/epimerase/oxygenase: folB.
7,8-Dihydroneopterin <=> 7,8-Dihydromonapterin (R11073, EC 5.1.99.8). Catalysed by 7,8-dihydroneopterin aldolase/epimerase/oxygenase: folB.
Dihydrofolate <=> Folate. Dihydrofolate + NAD+ <=> Folate + NADH + H+ (R02235, EC 1.5.1.3). Catalysed by dihydrofolate reductase: C3E79_03325.
Folate => Tetrahydrofolate. Tetrahydrofolate + 2 NAD+ <=> Folate + 2 NADH + 2 H+ (R00937, EC 1.5.1.3). Catalysed by dihydrofolate reductase: C3E79_03325.
Tetrahydrofolate <=> THF-L-glutamate. ATP + Tetrahydrofolate + L-Glutamate <=> ADP + Orthophosphate + THF-L-glutamate (R00942, EC 6.3.2.17). Catalysed by dihydrofolate synthase / folylpolyglutamate synthase: C3E79_08525.
Folate => Tetrahydrofolate. Tetrahydrofolate + 2 NADP+ <=> Folate + 2 NADPH + 2 H+ (R00940, EC 1.5.1.3). Catalysed by dihydrofolate reductase: C3E79_03325.
Dihydrofolate <=> Folate. Dihydrofolate + NADP+ <=> Folate + NADPH + H+ (R02236, EC 1.5.1.3). Catalysed by dihydrofolate reductase: C3E79_03325.
7,8-Dihydrobiopterin => Tetrahydrobiopterin. Tetrahydrobiopterin + NADP+ <=> 7,8-Dihydrobiopterin + NADPH + H+ (R11765, EC 1.5.1.3). Catalysed by dihydrofolate reductase: C3E79_03325.
Chorismate => 4-Amino-4-deoxychorismate. Chorismate + L-Glutamine <=> 4-Amino-4-deoxychorismate + L-Glutamate (R01716, EC 2.6.1.85). Catalysed by para-aminobenzoate synthetase: pabB (C3E79_07260).
4-Amino-4-deoxychorismate => 4-Aminobenzoate. 4-Amino-4-deoxychorismate <=> 4-Aminobenzoate + Pyruvate (R05553, EC 4.1.3.38). Catalysed by 4-amino-4-deoxychorismate lyase: C3E79_09115.
THF-polyglutamate <=> THF-polyglutamate. ATP + THF-polyglutamate(n) + L-Glutamate <=> ADP + Orthophosphate + THF-polyglutamate(n+1) (R04241, EC 6.3.2.17). Catalysed by dihydrofolate synthase / folylpolyglutamate synthase: C3E79_08525.

Compounds on the reference map, across all species:
GTP; Tetrahydrofolate; 5-Phospho-alpha-D-ribose 1-diphosphate; 4-Hydroxybenzoate; Chorismate; Glycolaldehyde; Dihydrobiopterin; Tetrahydrobiopterin; Dihydrofolate; Folate; 4-Aminobenzoate; Sepiapterin; Dihydropteroate; 5,6,7,8-Tetrahydromethanopterin; 6-(Hydroxymethyl)-7,8-dihydropterin; 2,5-Diamino-6-(5-phospho-D-ribosylamino)pyrimidin-4(3H)-one; Pyrimidodiazepine; 7,8-Dihydrobiopterin; THF-polyglutamate; 6-Pyruvoyltetrahydropterin; 6-Lactoyl-5,6,7,8-tetrahydropterin; 6-Hydroxymethyl-7,8-dihydropterin diphosphate; 7,8-Dihydroneopterin; 7,8-Dihydroneopterin 3'-triphosphate; Formamidopyrimidine nucleoside triphosphate; 2,5-Diaminopyrimidine nucleoside triphosphate; Molybdopterin; Dihydroneopterin phosphate; Neopterin; 7,8-Dihydromethanopterin; 2,5-Diamino-6-(5'-triphosphoryl-3',4'-trihydroxy-2'-oxopentyl)-amino-4-oxopyrimidine; Biopterin; THF-L-glutamate; 4-Amino-4-deoxychorismate; 4a-Hydroxytetrahydrobiopterin; 7-Cyano-7-carbaguanine; 7-Aminomethyl-7-carbaguanine; Molybdoenzyme molybdenum cofactor; Precursor Z; Tetrahydrosarcinapterin; Adenylated molybdopterin; Guanylyl molybdenum cofactor; 6-Carboxy-5,6,7,8-tetrahydropterin; 7-Carboxy-7-carbaguanine; L-threo-Tetrahydrobiopterin; 4-(beta-D-Ribofuranosyl)aniline 5'-phosphate; N-[(7,8-Dihydropterin-6-yl)methyl]-4-(beta-D-ribofuranosyl)aniline 5'-phosphate; 7,8-Dihydroneopterin 2'-phosphate; 7,8-Dihydroneopterin 2',3'-cyclic phosphate; 5,6,7,8-Tetrahydromonapterin; 7,8-Dihydromonapterin; 7,8-Dihydroxanthopterin; 7,8-Dihydromonapterin 3'-triphosphate; 4-(beta-D-Ribofuranosyl)phenol 5'-phosphate; (8S)-3',8-Cyclo-7,8-dihydroguanosine 5'-triphosphate; Cytidylyl molybdenum cofactor; Thio-molybdenum cofactor; 6-(1'-Hydroxy-2'-oxopropyl)-tetrahydropterin

Modules complete in this genome:
Tetrahydrofolate biosynthesis, GTP => THF (M00126)

Related pathways:
Purine metabolism; Benzoate degradation; Phenylalanine, tyrosine and tryptophan biosynthesis; One carbon pool by folate; Methane metabolism
